A KEGG organism pathway
Organism: Kitasatospora albolonga (Prokaryotes > Bacteria > Actinomycetota > Kitasatospora)
Genes are placed on KEGG's reference pathway by orthology. The organism may not use every step.

Interactions and regulation (reference wiring, genes placed by orthology):
  Key: -> activation, -| inhibition, => induced expression, =| repressed expression, --- binding, -+- dissociation, ..> indirect effect, -/- lost interaction, ... state change.
  B7C62_07550 [iscS]/B7C62_26500 [iscS] -> B7C62_19090 [TST]/B7C62_28665 [TST]
  B7C62_11280 [moaD]/B7C62_19070 [moaD]/B7C62_19650 [moaD] --- B7C62_24705 [moeZR]
  B7C62_11280 [moaD]/B7C62_19070 [moaD]/B7C62_19650 [moaD] -> B7C62_24825 [MOCS2B]
  B7C62_07550 [iscS]/B7C62_26500 [iscS] -> B7C62_24705 [moeZR]

Genes:
  B7C62_07550: cysteine desulfurase [K04487; EC 2.8.1.7]
  B7C62_26500: cysteine desulfurase NifS [K04487; EC 2.8.1.7]
  B7C62_19090: sulfurtransferase [K01011; EC 2.8.1.1, 2.8.1.2]
  B7C62_28665: sulfurtransferase [K01011; EC 2.8.1.1, 2.8.1.2]
  B7C62_26510: tRNA 2-thiouridine(34) synthase MnmA [K00566; EC 2.8.1.13]
  B7C62_24825: molybdopterin biosynthesis protein MoeE [K03635; EC 2.8.1.12]
  B7C62_05935: GTP 3',8-cyclase MoaA [K03639; EC 4.1.99.22]
  B7C62_11280: molybdopterin synthase sulfur carrier subunit [K03636]
  B7C62_19070: molybdopterin synthase sulfur carrier subunit [K03636]
  B7C62_19650: molybdopterin synthase sulfur carrier subunit [K03636]
  B7C62_24705: adenylyltransferase/sulfurtransferase MoeZ [K21147; EC 2.7.7.80, 2.7.7.-, 2.8.1.11, 2.8.1.-]
  B7C62_13150: cyclic pyranopterin monophosphate synthase MoaC [K03637; EC 4.6.1.17]
  B7C62_07340: thiamine biosynthesis protein ThiS [K03154]
  cysM (B7C62_11275): cysteine synthase [K21148; EC 2.5.1.113]
  B7C62_11300: peptidase [K21140; EC 3.13.1.6]

The pathway described above: Sulfur relay system - Kitasatospora albolonga
KEGG pathway kab04122
Class: Genetic Information Processing > Folding, sorting and degradation
